Pathway: Cyanoamino acid metabolism - Agromyces intestinalis
KEGG pathway ail00460
Organism: Agromyces intestinalis (Prokaryotes > Bacteria > Actinomycetota > Agromyces)
Derived from the reference map by orthology, which does not show that the pathway is active here.
Only part of this genome's gene assignments is listed here.
Class: Metabolism > Metabolism of other amino acids

Reactions:
Dhurrin => (S)-4-Hydroxymandelonitrile. Dhurrin + H2O <=> (S)-4-Hydroxymandelonitrile + beta-D-Glucose (R10035, EC 3.2.1.21). Catalysed by beta-glucosidase: FLP10_07475; beta-glucosidase: FLP10_07250, FLP10_08365, FLP10_15805.
Glycine <=> L-Serine. 5,10-Methylenetetrahydrofolate + Glycine + H2O <=> Tetrahydrofolate + L-Serine (R00945, EC 2.1.2.1). Catalysed by glycine hydroxymethyltransferase: FLP10_13170.
Prunasin => Mandelonitrile. Prunasin + H2O <=> Mandelonitrile + D-Glucose (R02558, EC 3.2.1.21). Catalysed by beta-glucosidase: FLP10_07475; beta-glucosidase: FLP10_07250, FLP10_08365, FLP10_15805.
Amygdalin => Prunasin. Prunasin + D-Glucose <=> Amygdalin + H2O (R02985, EC 3.2.1.21). Catalysed by beta-glucosidase: FLP10_07475; beta-glucosidase: FLP10_07250, FLP10_08365, FLP10_15805.
Lotaustralin => (2R)-2-Hydroxy-2-methylbutanenitrile. Lotaustralin + H2O <=> (2R)-2-Hydroxy-2-methylbutanenitrile + beta-D-Glucose (R10039, EC 3.2.1.21). Catalysed by beta-glucosidase: FLP10_07475; beta-glucosidase: FLP10_07250, FLP10_08365, FLP10_15805.
Linamarin => Acetone cyanohydrin. Linamarin + H2O <=> Acetone cyanohydrin + beta-D-Glucose (R10040, EC 3.2.1.21). Catalysed by beta-glucosidase: FLP10_07475; beta-glucosidase: FLP10_07250, FLP10_08365, FLP10_15805.
